# Biosynthesis of various alkaloids - Rhizobium ruizarguesonis
KEGG pathway rrg00996
Organism: Rhizobium ruizarguesonis (Prokaryotes > Bacteria > Alphaproteobacteria > Rhizobium)
Projected from a reference pathway through KEGG orthologs, so not all of it need apply to this organism.
Class: Metabolism > Biosynthesis of other secondary metabolites

Reactions:
* Feruloyl-CoA => 4-Hydroxy-3-methoxyphenyl-beta-hydroxypropanoyl-CoA. Feruloyl-CoA + H2O <=> 4-Hydroxy-3-methoxyphenyl-beta-hydroxypropanoyl-CoA (R05772, EC 4.1.2.61). Catalysed by feruloyl-CoA hydratase/lyase: J3P73_26520.
* 4-Hydroxy-3-methoxyphenyl-beta-hydroxypropanoyl-CoA <=> 4-Hydroxy-3-methoxy-benzaldehyde + Acetyl-CoA (R05773, EC 4.1.2.61). Catalysed by feruloyl-CoA hydratase/lyase: J3P73_26520.
